Pathway: TGF-beta signaling pathway - Coturnix japonica (Japanese quail)
KEGG pathway cjo04350
Organism: Coturnix japonica (Japanese quail) (Eukaryotes > Animals > Birds > Galliformes)
Genes are placed on KEGG's reference pathway by orthology. The organism may not use every step.
Class: Environmental Information Processing > Signal transduction

Interactions and regulation (reference wiring, genes placed by orthology):
- BMP2 group (BMP2, BMP4, BMP6, 107315785 [BMP2], 107325334 [BMP2]) activates BMPR1A/BMPR1B/ACVR1.
- BMPR1A/BMPR1B/ACVR1 activates SMAD1/SMAD5/SMAD9 by phosphorylation.
- BMPR1A/BMPR1B/ACVR1 binds BMPR2/ACVR2A and the complex of HJV + NEO1.
- INHBB activates BMPR1A/BMPR1B/ACVR1.
- The complex of Fe3+ + TF activates TFRC.
- TFRC activates 107307060 [TFR2].
- 107307060 [TFR2] binds HJV.
- Fe3+ binds TF.
- NEO1 binds HJV.
- RGMA/RGMB binds BMPR1A/BMPR1B/ACVR1.
- SMAD1/SMAD5/SMAD9 activates SMAD4/107324374 [SMAD4].
- GREM2/GREM1 inhibits BMP4 group (BMP2, BMP4, BMP5, BMP6, BMP7, GDF5, GDF6, GDF7, AMH, 107315785 [BMP2], 107325334 [BMP2], 107323806 [BMP8]).
- BMP4 group activates BMPR2.
- NBL1 inhibits BMP4 group.
- CHRD inhibits BMP4 group.
- 107315785 [BMP2] group (BMP2, BMP4, 107315785 [BMP2], 107325334 [BMP2]) activates BMPR1A/BMPR1B/ACVR1.
- NOG/107320998 [NOG] inhibits BMP4 group.
- BAMBI inhibits BMPR1A/BMPR1B/ACVR1.
- The complex of SMAD4/107324374 [SMAD4] + SMAD1/SMAD5/SMAD9 induces expression of ID1 group (ID1, ID2, ID3, ID4).
- MAPK1 inhibits SMAD1/SMAD5/SMAD9 and SMAD2/SMAD3.
- SMAD2/SMAD3 activates SMAD4/107324374 [SMAD4].
- THBS1 inhibits LTBP1.
- LTBP1 inhibits TGFB1/TGFB2/TGFB3.
- TGFB1/TGFB2/TGFB3 activates TGFBR2/107316805 [TGFBR2].
- TGFBR2/107316805 [TGFBR2] activates RHOA and PPP2CB/PPP2CA/107307645 [PPP2R1].
- PPP2CB/PPP2CA/107307645 [PPP2R1] activates RPS6KB2/RPS6KB1 by dephosphorylation.
- RHOA activates ROCK1.
- DCN inhibits TGFB1/TGFB2/TGFB3.
- IFNG indirectly activates SMAD6/SMAD7/107324492 [SMAD6].
- SMAD6/SMAD7/107324492 [SMAD6] inhibits SMAD2/SMAD3 and SMAD1/SMAD5/SMAD9.
- SMAD6/SMAD7/107324492 [SMAD6] binds SMURF2/SMURF1.
- SMURF2/SMURF1 inhibits the complex of TGFBR2/107316805 [TGFBR2] + TGFBR1.
- BAMBI inhibits TGFBR1.
- TGFBR1 activates SMAD2/SMAD3 by phosphorylation.
- ZFYVE16/ZFYVE9 dissociates from SMAD2/SMAD3.
- The complex of SMAD4/107324374 [SMAD4] + SMAD2/SMAD3 activates the complex of TFDP1 + E2F5/E2F4 + RBL1.
- The complex of TFDP1 + E2F5/E2F4 + RBL1 represses expression of MYC.
- MYC inhibits CDKN2B.
- The complex of SKP1 + CUL1 + RBX1 inhibits SMAD2/SMAD3.
- SKI binds the complex of NCOR1 + SKIL + HDAC2/HDAC1 + SIN3A.
- The complex of SKI + NCOR1 + SKIL + HDAC2/HDAC1 + SIN3A inhibits SMAD4/107324374 [SMAD4].
- FMOD inhibits TGFB1/TGFB2/TGFB3.
- LRRC32/NRROS/107312602 [LRRC32] activates TGFB1/TGFB2/TGFB3 by binding.
- TGIF1/TGIF2 inhibits SMAD2/SMAD3.
- The complex of SP1 + EP300/CREBBP induces expression of CDKN2B.
- FST inhibits INHBA group (INHBA, INHBB, INHBC, 107325767 [INHBE]).
- INHBA group activates ACVR2A/ACVR2B.
- INHBA group inhibits TGFB1/TGFB2/TGFB3 and NODAL.
- NODAL activates ACVR2A/ACVR2B.
- LEFTY1 inhibits TGFB1/TGFB2/TGFB3 and NODAL.
- BAMBI inhibits ACVR1/ACVR1B.
- ACVR1/ACVR1B activates SMAD2/SMAD3 by phosphorylation.
- ACVR1B/ACVR1C activates SMAD2/SMAD3 by phosphorylation.
- The complex of SMAD4/107324374 [SMAD4] + SMAD2/SMAD3 induces expression of PITX2.

Genes:
- CHRD (107318256): chordin [K04657]
- NOG (107322295): noggin [K04658]
- 107320998: noggin-2-like [K04658]
- NBL1 (107323342): neuroblastoma suppressor of tumorigenicity 1 [K19558]
- GREM2 (107311316): gremlin-2 [K23318]
- GREM1 (107314976): gremlin-1 isoform X1 [K23318]
- THBS1 (107314919): thrombospondin-1 [K16857]
- DCN (107311498): decorin precursor [K04660]
- FMOD (107324925): fibromodulin [K08121]
- LEFTY1 (107311039): left-right determination factor 1 [K04668]
- FST (107305980): follistatin precursor [K04661]
- BMP2 (107310979): bone morphogenetic protein 2 [K21283]
- 107315785: bone morphogenetic protein 7-like [K21283]
- 107325334: bone morphogenetic protein 2-like [K21283]
- BMP4 (107315532): bone morphogenetic protein 4 [K04662]
- BMP6 (107309636): bone morphogenetic protein 6 [K16620]
- INHBB (107316859): inhibin beta B chain [K22687]
- TF (107317970): serotransferrin [K14736]
- BMP5 (107312103): bone morphogenetic protein 5 isoform X1 [K04663]
- BMP7 (107323076): bone morphogenetic protein 7 [K16621]
- 107323806: bone morphogenetic protein 8B-like [K16622]
- GDF5 (107322835): growth/differentiation factor 5 [K04664]
- GDF6 (107306798): growth/differentiation factor 6 [K20012]
- GDF7 (107312241): growth/differentiation factor 7 [K20013]
- AMH (107325393): muellerian-inhibiting factor isoform X1 [K04665]
- IFNG (107310263): interferon gamma [K04687]
- THSD4 (107318635): thrombospondin type-1 domain-containing protein 4 isoform X1 [K23377]
- FBN1 (107318754): fibrillin-1 isoform X1 [K06825]
- LTBP1 (107311288): latent-transforming growth factor beta-binding protein 1 isoform X1 [K19559]
- TGFB1 (107307103): transforming growth factor beta-1 proprotein [K13375]
- TGFB2 (107311051): transforming growth factor beta-2 proprotein [K13376]
- TGFB3 (107315120): transforming growth factor beta-3 proprotein [K13377]
- INHBA (107309865): inhibin beta A chain isoform X1 [K04667]
- INHBC (107325784): inhibin beta C chain isoform X1 [K22688]
- 107325767: inhibin beta E chain-like [K22689]
- NODAL (107323728): nodal homolog [K04666]
- BMPR1A (107315558): bone morphogenetic protein receptor type-1A [K04673; EC 2.7.11.30]
- BMPR1B (107313618): bone morphogenetic protein receptor type-1B isoform X2 [K13578; EC 2.7.11.30]
- ACVR1 (107316966): activin receptor type-1 isoform X2 [K04675; EC 2.7.11.30]
- BMPR2 (107316544): bone morphogenetic protein receptor type-2 isoform X1 [K04671; EC 2.7.11.30]
- ACVR2A (107317053): activin receptor type-2A isoform X1 [K04670; EC 2.7.11.30]
- HJV (107324360): hemojuvelin [K23100]
- NEO1 (107318496): neogenin isoform X1 [K06766]
- 107307060: transferrin receptor protein 2 [K23910]
- TFRC (107318226): transferrin receptor protein 1 [K06503]
- RGMA (107318854): repulsive guidance molecule A [K23096]
- RGMB (107306383): RGM domain family member B isoform X1 [K06847]
- TGFBR1 (107309773): LOW QUALITY PROTEIN: TGF-beta receptor type-1 [K04674; EC 2.7.11.30]
- TGFBR2 (107309296): TGF-beta receptor type-2 [K04388; EC 2.7.11.30]
- 107316805: LOW QUALITY PROTEIN: TGF-beta receptor type-2-like [K04388; EC 2.7.11.30]
- LRRC32 (107308529): transforming growth factor beta activator LRRC32 [K26316]
- 107312602: transforming growth factor beta activator LRRC32-like [K26316]
- NRROS (107317906): transforming growth factor beta activator LRRC33 [K26317]
- ACVR1B (107325721): activin receptor type-1B [K13567; EC 2.7.11.30]
- ACVR2B (107308862): activin receptor type-2B [K13596; EC 2.7.11.30]
- ACVR1C (107317033): activin receptor type-1C [K13568; EC 2.7.11.30]
- BAMBI (107308984): BMP and activin membrane-bound inhibitor homolog [K10162]
- SMAD1 (107313166): mothers against decapentaplegic homolog 1 isoform X1 [K04676]
- SMAD5 (107320188): mothers against decapentaplegic homolog 5 [K16790]
- SMAD9 (107308217): mothers against decapentaplegic homolog 9 [K16791]
- SMAD2 (107305704): mothers against decapentaplegic homolog 2 isoform X1 [K04500]
- SMAD3 (107318915): mothers against decapentaplegic homolog 3 isoform X1 [K23605]
- SMAD4 (107306999): mothers against decapentaplegic homolog 4 [K04501]
- 107324374: mothers against decapentaplegic homolog 4-like [K04501]
- SMAD6 (107318956): mothers against decapentaplegic homolog 6 [K04677]
- 107324492: mothers against decapentaplegic homolog 6-like [K04677]
- SMAD7 (107325931): mothers against decapentaplegic homolog 7 isoform X1 [K19631]
- SMURF2 (107322010): E3 ubiquitin-protein ligase SMURF2 isoform X2 [K04678; EC 2.3.2.26]
- SMURF1 (107320726): E3 ubiquitin-protein ligase SMURF1 isoform X1 [K04678; EC 2.3.2.26]
- ZFYVE16 (107306531): LOW QUALITY PROTEIN: zinc finger FYVE domain-containing protein 16 [K04679]
- ZFYVE9 (107317637): zinc finger FYVE domain-containing protein 9 [K04679]
- RBX1 (107312930): E3 ubiquitin-protein ligase RBX1 isoform X1 [K03868; EC 2.3.2.32]
- CUL1 (107309836): cullin-1 [K03347]
- SKP1 (107320209): S-phase kinase-associated protein 1 [K03094]
- MAPK1 (107321038): mitogen-activated protein kinase 1 [K04371; EC 2.7.11.24]
- RHOA (107319611): transforming protein RhoA [K04513]
- ROCK1 (107310033): rho-associated protein kinase 1 isoform X2 [K04514; EC 2.7.11.39]
- 107307645: LOW QUALITY PROTEIN: serine/threonine-protein phosphatase 2A 65 kDa regulatory subunit A alpha isoform-like [K03456]
- PPP2CB (107313198): serine/threonine-protein phosphatase 2A catalytic subunit beta isoform [K04382; EC 3.1.3.16]
- PPP2CA (107320210): serine/threonine-protein phosphatase 2A catalytic subunit alpha isoform [K04382; EC 3.1.3.16]
- RPS6KB2 (107314239): ribosomal protein S6 kinase beta-2 isoform X1 [K04688; EC 2.7.11.1]
- RPS6KB1 (107322434): ribosomal protein S6 kinase beta-1 [K04688; EC 2.7.11.1]
- ID1 (107323112): DNA-binding protein inhibitor ID-1 [K04680]
- ID2 (107312207): DNA-binding protein inhibitor ID-2 [K17693]
- ID3 (107324067): DNA-binding protein inhibitor ID-3 [K17694]
- ID4 (107309720): DNA-binding protein inhibitor ID-4 isoform X1 [K17695]
- RBL1 (107322796): retinoblastoma-like protein 1 isoform X1 [K04681]
- E2F5 (107310308): transcription factor E2F5 [K04682]
- E2F4 (107319117): transcription factor E2F4 [K04682]
- TFDP1 (107306354): transcription factor Dp-1 isoform X1 [K04683]
- EP300 (107312938): histone acetyltransferase p300 [K04498; EC 2.3.1.48]
- CREBBP (107320924): CREB-binding protein isoform X1 [K04498; EC 2.3.1.48]
- SP1 (107306967): transcription factor Sp1 [K04684]
- SKIL (107318322): ski-like protein isoform X1 [K18499]
- SKI (107323425): ski oncogene isoform X1 [K26503]
- SIN3A (107318618): paired amphipathic helix protein Sin3a isoform X1 [K11644]
- HDAC2 (107311872): histone deacetylase 2 [K06067; EC 3.5.1.98]
- HDAC1 (107323875): histone deacetylase 1 [K06067; EC 3.5.1.98]
- NCOR1 (107322409): nuclear receptor corepressor 1 isoform X1 [K04650]
- TGIF1 (107310052): homeobox protein TGIF1 isoform X1 [K19383]
- TGIF2 (107322803): homeobox protein TGIF2 [K19553]
- MYC (107310561): myc proto-oncogene protein isoform X1 [K04377]
- CDKN2B (107306707): cyclin-dependent kinase 4 inhibitor B [K04685]
- PITX2 (107313610): LOW QUALITY PROTEIN: pituitary homeobox 2 [K04686]
